L-valine biosynthesis in Paracoccus laeviglucosivorans

Class: Amino-acid biosynthesis. Proteins placed by automatic annotation (unreviewed entries).

Sub-pathway: L-valine from pyruvate
Step 1 of 4: acetolactate synthase (EC 2.2.1.6). Genes: SAMN06265221_10120 (A0A521ABJ8), SAMN06265221_10121 (A0A521ABJ9)
  2 pyruvate + H(+) = (2S)-2-acetolactate + CO2 [RHEA:25249]
Step 2 of 4: ketol-acid reductoisomerase (NADP(+)) (EC 1.1.1.86); ketol-acid reductoisomerase [NAD(P)(+)] (EC 1.1.1.383). Genes: ilvC (SAMN06265221_10495, A0A521C9F0)
  (2R)-2,3-dihydroxy-3-methylbutanoate + NADP(+) = (2S)-2-acetolactate + NADPH + H(+) [RHEA:22068]
  (2R,3R)-2,3-dihydroxy-3-methylpentanoate + NADP(+) = (S)-2-ethyl-2-hydroxy-3-oxobutanoate + NADPH + H(+) [RHEA:13493]
Step 3 of 4: dihydroxy-acid dehydratase (EC 4.2.1.9). Genes: ilvD (SAMN06265221_10634, A0A521D2K6)
  (2R)-2,3-dihydroxy-3-methylbutanoate = 3-methyl-2-oxobutanoate + H2O [RHEA:24809]
  (2R,3R)-2,3-dihydroxy-3-methylpentanoate = (S)-3-methyl-2-oxopentanoate + H2O [RHEA:27694]
Step 4 of 4: branched-chain-amino-acid transaminase (EC 2.6.1.42). Genes: ilvE (SAMN06265221_11352, A0A521EJ66)
  L-leucine + 2-oxoglutarate = 4-methyl-2-oxopentanoate + L-glutamate [RHEA:18321]
  L-valine + 2-oxoglutarate = 3-methyl-2-oxobutanoate + L-glutamate [RHEA:24813]
  L-isoleucine + 2-oxoglutarate = (S)-3-methyl-2-oxopentanoate + L-glutamate [RHEA:24801]
